Purine salvage in Oricola thermophila MEBiC13590

Genome GCF_013358405.1 (Alphaproteobacteria); 3 of 5 orthologous groups present.

- XapA, Purine nucleoside phosphorylase (COG0005; EC 2.4.2.1): HTY61_RS15425 (WP_175277635.1, 264 aa)
- Apt, Adenine/guanine phosphoribosyltransferases (COG0503; EC 2.4.2.7): HTY61_RS00790 (WP_246272877.1, 179 aa), HTY61_RS04045 (WP_175275595.1, 165 aa)
- HptA, Hypoxanthine-guanine phosphoribosyltransferase (COG0634; EC 2.4.2.8): HTY61_RS17565 (WP_175278016.1, 182 aa)
Not found in this genome: DeoD (COG0813), Hpt1 (COG2236)
